Organism: Phenylobacterium zucineum HLK1. Proteins placed by automatic annotation (unreviewed entries).

Other members. Genes: PHZ_c0714 (B4RFP7)

Pathway: L-methionine biosynthesis via salvage pathway (amino-acid biosynthesis) in Phenylobacterium zucineum HLK1.
